Photosynthesis > photophosphorylation > chlororespiration > NADH dehydrogenase-like (NDH) complex > membrane subcomplex M > component NdhA
Solanum lycopersicum, MapMan bin assignment (MapMan store resource 539)

Identifier: 1.1.8.1.1.1
Parent bin: Photosynthesis > photophosphorylation > chlororespiration > NADH dehydrogenase-like (NDH) complex > membrane subcomplex M

Genes assigned to this bin (5):
Solyc00g500123, Solyc00g500086, ndhA, Solyc00g500041, Solyc00g500193
